A KEGG organism pathway
Organism: Leptospira kmetyi (Prokaryotes > Bacteria > Spirochaetota > Leptospira)
Derived from the reference map by orthology, which does not show that the pathway is active here.

Reaction sequence 1:
1. L-Aspartate => Iminoaspartate. L-Aspartate + Oxygen <=> Iminoaspartate + Hydrogen peroxide (R00481, EC 1.4.3.16). Catalysed by L-aspartate oxidase: EFP84_17730.
2. Iminoaspartate => Quinolinate. Quinolinate + 2 H2O + Orthophosphate <=> Iminoaspartate + Glycerone phosphate (R04292, EC 2.5.1.72). Catalysed by quinolinate synthase: nadA (EFP84_08165).
3. Quinolinate => Nicotinate D-ribonucleotide. Nicotinate D-ribonucleotide + Diphosphate + CO2 <=> Quinolinate + 5-Phospho-alpha-D-ribose 1-diphosphate (R03348, EC 2.4.2.19). Catalysed by nicotinate-nucleotide pyrophosphorylase (carboxylating): nadC (EFP84_05185).
4. Nicotinate D-ribonucleotide <=> Deamino-NAD+. ATP + Nicotinate D-ribonucleotide <=> Diphosphate + Deamino-NAD+ (R03005, EC 2.7.7.18). Catalysed by nicotinate-nucleotide adenylyltransferase: nadD (EFP84_06235).
5. Deamino-NAD+ => NAD+. ATP + Deamino-NAD+ + L-Glutamine + H2O <=> AMP + Diphosphate + NAD+ + L-Glutamate (R00257, EC 6.3.5.1). Catalysed by NAD+ synthase (glutamine-hydrolysing): nadE (EFP84_04595).

Further reactions:
* Succinate semialdehyde => Succinate. Succinate semialdehyde + NAD+ + H2O <=> Succinate + NADH + H+ (R00713, EC 1.2.1.16). Catalysed by succinate-semialdehyde dehydrogenase / glutarate-semialdehyde dehydrogenase: EFP84_10400.
* Succinate semialdehyde => Succinate. Succinate semialdehyde + NADP+ + H2O <=> Succinate + NADPH + H+ (R00714, EC 1.2.1.16, 1.2.1.79). Catalysed by succinate-semialdehyde dehydrogenase / glutarate-semialdehyde dehydrogenase: EFP84_10400.
* Nicotinate D-ribonucleotide => Nicotinate D-ribonucleoside. Nicotinate D-ribonucleotide + H2O <=> Nicotinate D-ribonucleoside + Orthophosphate (R03346, EC 3.1.3.5). Catalysed by 5'/3'-nucleotidase: surE (EFP84_08350).
* Deamino-NAD+ => Nicotinate D-ribonucleotide. Deamino-NAD+ + H2O <=> AMP + Nicotinate D-ribonucleotide (R03004, EC 3.6.1.9). Catalysed by nucleoside triphosphate diphosphatase: EFP84_12190.
* NAD+ => Nicotinamide D-ribonucleotide. NAD+ + H2O <=> AMP + Nicotinamide D-ribonucleotide (R00103, EC 3.6.1.9). Catalysed by nucleoside triphosphate diphosphatase: EFP84_12190.
* Nicotinamide D-ribonucleotide <=> NAD+. ATP + Nicotinamide D-ribonucleotide <=> Diphosphate + NAD+ (R00137, EC 2.7.7.18). Catalysed by nicotinate-nucleotide adenylyltransferase: nadD.
* NAD+ => Nicotinamide. NAD+ + Histone N6-acetyl-L-lysine + H2O <=> Nicotinamide + Histone-L-lysine + O-Acetyl-ADP-ribose + H+ (R10633, EC 2.3.1.286). Catalysed by NAD-dependent protein deacetylase/lipoamidase: EFP84_02300.
* NAD+ => Nicotinamide. NAD+ + Protein N6-acetyl-L-lysine + H2O <=> Nicotinamide + Protein lysine + O-Acetyl-ADP-ribose + H+ (R10634, EC 2.3.1.286). Catalysed by NAD-dependent protein deacetylase/lipoamidase: EFP84_02300.
* NAD+ <=> NADP+. NADPH + NAD+ + H+ <=> NADP+ + NADH + H+ (R13176, EC 7.1.1.1). Catalysed by proton-translocating NAD(P)+ transhydrogenase subunit alpha: EFP84_11095, EFP84_09590; proton-translocating NAD(P)+ transhydrogenase subunit beta: EFP84_09595.
* Nicotinamide D-ribonucleotide => Nicotinamide-beta-riboside. Nicotinamide D-ribonucleotide + H2O <=> Nicotinamide-beta-riboside + Orthophosphate (R02323, EC 3.1.3.5). Catalysed by 5'/3'-nucleotidase: surE.

The pathway described above: Nicotinate and nicotinamide metabolism - Leptospira kmetyi
KEGG pathway lkm00760
Class: Metabolism > Metabolism of cofactors and vitamins

Modules complete in this genome:
* NAD biosynthesis, aspartate => quinolinate => NAD (M00115)
